A KEGG organism pathway
Organism: Deinococcus ficus (Prokaryotes > Bacteria > Deinococcota > Deinococcus)
Genes are placed on KEGG's reference pathway by orthology. The organism may not use every step.

## Reaction sequence 1
1) L-2-Aminoadipate => LysW-gamma-L-alpha-aminoadipate. L-2-Aminoadipate + alpha-Aminoadipate carrier protein LysW + ATP <=> LysW-gamma-L-alpha-aminoadipate + ADP + Orthophosphate (R09775, EC 6.3.2.43). Catalysed by [lysine-biosynthesis-protein LysW]---L-2-aminoadipate ligase: DFI_07055.
2) LysW-gamma-L-alpha-aminoadipate => LysW-gamma-L-alpha-aminoadipyl 6-phosphate. LysW-gamma-L-alpha-aminoadipate + ATP <=> LysW-gamma-L-alpha-aminoadipyl 6-phosphate + ADP (R09776, EC 2.7.2.17). Catalysed by [amino group carrier protein]-L-2-aminoadipate/L-glutamate 6-kinase: DFI_07545.
3) LysW-gamma-L-alpha-aminoadipyl 6-phosphate => LysW-gamma-L-alpha-aminoadipate 6-semialdehyde. LysW-gamma-L-alpha-aminoadipyl 6-phosphate + NADPH + H+ <=> LysW-gamma-L-alpha-aminoadipate 6-semialdehyde + NADP+ + Orthophosphate (R09777, EC 1.2.1.103). Catalysed by [amino group carrier protein]-6-phospho-L-2-aminoadipate/5-phospho-L-glutamate reductase: DFI_07605.
4) LysW-gamma-L-alpha-aminoadipate 6-semialdehyde => LysW-gamma-L-lysine. LysW-gamma-L-alpha-aminoadipate 6-semialdehyde + L-Glutamate <=> LysW-gamma-L-lysine + 2-Oxoglutarate (R09778, EC 2.6.1.118). Catalysed by [amino-group carrier protein]-gamma-(L-lysyl/L-ornithyl)-L-glutamate aminotransferase: DFI_08425.
5) LysW-gamma-L-lysine => L-Lysine. LysW-gamma-L-lysine + H2O <=> L-Lysine + alpha-Aminoadipate carrier protein LysW (R09779, EC 3.5.1.130). Catalysed by [amino group carrier protein]-lysine/ornithine hydrolase: DFI_03165.

## Reaction sequence 2
1) 2-Oxoglutarate + Acetyl-CoA => (R)-2-Hydroxybutane-1,2,4-tricarboxylate. Acetyl-CoA + H2O + 2-Oxoglutarate <=> (R)-2-Hydroxybutane-1,2,4-tricarboxylate + CoA (R00271, EC 2.3.3.14). Catalysed by homocitrate synthase: DFI_09345.
2) (R)-2-Hydroxybutane-1,2,4-tricarboxylate <=> (Z)-But-1-ene-1,2,4-tricarboxylate. (R)-2-Hydroxybutane-1,2,4-tricarboxylate <=> (Z)-But-1-ene-1,2,4-tricarboxylate + H2O (R03444, EC 4.2.1.114). Catalysed by methanogen homoaconitase large subunit: DFI_07080; methanogen homoaconitase small subunit: DFI_07070.
3) (Z)-But-1-ene-1,2,4-tricarboxylate <=> Homoisocitrate. Homoisocitrate <=> (Z)-But-1-ene-1,2,4-tricarboxylate + H2O (R04371, EC 4.2.1.114). Catalysed by methanogen homoaconitase large subunit: DFI_07080; methanogen homoaconitase small subunit: DFI_07070.
* Alternative to steps 2-3: (R)-2-Hydroxybutane-1,2,4-tricarboxylate <=> Homoisocitrate (R09720, EC 4.2.1.114). Catalysed by methanogen homoaconitase large subunit: DFI_07080; methanogen homoaconitase small subunit: DFI_07070.
4) Homoisocitrate <=> 2-Oxoadipate. Homoisocitrate + NAD+ <=> 2-Oxoadipate + CO2 + NADH + H+ (R01934, EC 1.1.1.87). Catalysed by homoisocitrate dehydrogenase: DFI_05685.

## Reaction sequence 3 (genes listed for only part of it)
1) L-Aspartate => 4-Phospho-L-aspartate. ATP + L-Aspartate <=> ADP + 4-Phospho-L-aspartate (R00480, EC 2.7.2.4). Catalysed by aspartate kinase: DFI_06940.
2) 4-Phospho-L-aspartate => L-Aspartate 4-semialdehyde. L-Aspartate 4-semialdehyde + Orthophosphate + NADP+ <=> 4-Phospho-L-aspartate + NADPH + H+ (R02291, EC 1.2.1.11). Catalysed by aspartate-semialdehyde dehydrogenase: DFI_09420.
3) L-Aspartate 4-semialdehyde => (2S,4S)-4-Hydroxy-2,3,4,5-tetrahydrodipicolinate. L-Aspartate 4-semialdehyde + Pyruvate <=> (2S,4S)-4-Hydroxy-2,3,4,5-tetrahydrodipicolinate + H2O (R10147, EC 4.3.3.7). Catalysed by 4-hydroxy-tetrahydrodipicolinate synthase: DFI_16030, DFI_16260.
4) (2S,4S)-4-Hydroxy-2,3,4,5-tetrahydrodipicolinate => 2,3,4,5-Tetrahydrodipicolinate. Reaction R04198 or R04199. No gene is listed for this step.
5) 2,3,4,5-Tetrahydrodipicolinate => N-Succinyl-2-L-amino-6-oxoheptanedioate. Reaction R04365. No gene is listed for this step.
6) N-Succinyl-2-L-amino-6-oxoheptanedioate <=> N-Succinyl-LL-2,6-diaminoheptanedioate. N-Succinyl-LL-2,6-diaminoheptanedioate + 2-Oxoglutarate <=> N-Succinyl-2-L-amino-6-oxoheptanedioate + L-Glutamate (R04475, EC 2.6.1.17). Catalysed by N-succinyldiaminopimelate aminotransferase: DFI_13485.
7) N-Succinyl-LL-2,6-diaminoheptanedioate => LL-2,6-Diaminoheptanedioate. Reaction R02734. No gene is listed for this step.
8) LL-2,6-Diaminoheptanedioate <=> meso-2,6-Diaminoheptanedioate. Reaction R02735. No gene is listed for this step.
9) meso-2,6-Diaminoheptanedioate => L-Lysine. meso-2,6-Diaminoheptanedioate <=> L-Lysine + CO2 (R00451, EC 4.1.1.20). Catalysed by diaminopimelate decarboxylase: DFI_04265.

## Further reactions
* 2-Oxoadipate <=> L-2-Aminoadipate. L-2-Aminoadipate + 2-Oxoglutarate <=> 2-Oxoadipate + L-Glutamate (R01939, EC 2.6.1.39). Catalysed by 2-aminoadipate transaminase: DFI_02270.
* meso-2,6-Diaminoheptanedioate => UDP-N-acetylmuramoyl-L-alanyl-gamma-D-glutamyl-meso-2,6-diaminopimelate. ATP + UDP-N-acetylmuramoyl-L-alanyl-D-glutamate + meso-2,6-Diaminoheptanedioate <=> ADP + Orthophosphate + UDP-N-acetylmuramoyl-L-alanyl-gamma-D-glutamyl-meso-2,6-diaminopimelate (R02788, EC 6.3.2.13). Catalysed by UDP-N-acetylmuramoyl-L-alanyl-D-glutamate--2,6-diaminopimelate ligase: DFI_13085.
* UDP-N-acetylmuramoyl-L-alanyl-gamma-D-glutamyl-meso-2,6-diaminopimelate => UDP-N-acetylmuramoyl-L-alanyl-D-glutamyl-6-carboxy-L-lysyl-D-alanyl-D-alanine. ATP + UDP-N-acetylmuramoyl-L-alanyl-gamma-D-glutamyl-meso-2,6-diaminopimelate + D-Alanyl-D-alanine <=> ADP + Orthophosphate + UDP-N-acetylmuramoyl-L-alanyl-D-glutamyl-6-carboxy-L-lysyl-D-alanyl-D-alanine (R04617, EC 6.3.2.10). Catalysed by UDP-N-acetylmuramoyl-tripeptide--D-alanyl-D-alanine ligase: DFI_09910.
* L-Homoserine <=> L-Aspartate 4-semialdehyde. L-Homoserine + NAD+ <=> L-Aspartate 4-semialdehyde + NADH + H+ (R01773, EC 1.1.1.3). Catalysed by homoserine dehydrogenase: DFI_03925.
* L-Homoserine <=> L-Aspartate 4-semialdehyde. L-Homoserine + NADP+ <=> L-Aspartate 4-semialdehyde + NADPH + H+ (R01775, EC 1.1.1.3). Catalysed by homoserine dehydrogenase: DFI_03925.

## Other genes on the map
* DFI_07060: lysine biosynthesis protein LysW [K05826]

The pathway described above: Lysine biosynthesis - Deinococcus ficus
KEGG pathway dfc00300
Class: Metabolism > Amino acid metabolism

## Modules complete in this genome
* Lysine biosynthesis, mediated by LysW, 2-aminoadipate => lysine (M00031)
* Lysine biosynthesis, 2-oxoglutarate => 2-oxoadipate (M00433)
